Organism: Raphanus sativus
Source: PlantRegMap
Method: promoter motif matches that lie in conserved elements or pass the FunTFBS conservation filter

Targets with a functional binding site (FunTFBS) (446):
Rsa1.0_02210.1_g00001.1, Rsa1.0_01424.1_g00002.1, Rsa1.0_00678.1_g00015.1, Rsa1.0_00896.1_g00014.1, Rsa1.0_00436.1_g00004.1, Rsa1.0_00131.1_g00072.1, Rsa1.0_06340.1_g00002.1, Rsa1.0_00019.1_g00053.1, Rsa1.0_01026.1_g00006.1, Rsa1.0_00262.1_g00017.1, Rsa1.0_00036.1_g00034.1, Rsa1.0_00010.1_g00004.1, Rsa1.0_01926.1_g00004.1, Rsa1.0_00687.1_g00002.1, Rsa1.0_00221.1_g00002.1, Rsa1.0_00055.1_g00043.1, Rsa1.0_00042.1_g00032.1, Rsa1.0_01322.1_g00003.1, Rsa1.0_03433.1_g00003.1, Rsa1.0_00007.1_g00006.1, Rsa1.0_00392.1_g00011.1, Rsa1.0_00349.1_g00015.1, Rsa1.0_00944.1_g00007.1, Rsa1.0_00093.1_g00033.1, Rsa1.0_00602.1_g00014.1,
Rsa1.0_00185.1_g00021.1, Rsa1.0_00844.1_g00006.1, Rsa1.0_01553.1_g00012.1, Rsa1.0_01585.1_g00005.1, Rsa1.0_00936.1_g00007.1, Rsa1.0_02326.1_g00005.1, Rsa1.0_00380.1_g00022.1, Rsa1.0_01204.1_g00002.1, Rsa1.0_04995.1_g00001.1, Rsa1.0_01026.1_g00005.1, Rsa1.0_00661.1_g00002.1, Rsa1.0_01732.1_g00006.1, Rsa1.0_05319.1_g00001.1, Rsa1.0_00077.1_g00014.1, Rsa1.0_00211.1_g00029.1, Rsa1.0_00476.1_g00010.1, Rsa1.0_03381.1_g00004.1, Rsa1.0_00243.1_g00003.1, Rsa1.0_01789.1_g00007.1, Rsa1.0_02226.1_g00001.1, Rsa1.0_00044.1_g00023.1, Rsa1.0_00301.1_g00020.1, Rsa1.0_04156.1_g00003.1, Rsa1.0_00009.1_g00041.1, Rsa1.0_00661.1_g00008.1,
Rsa1.0_01217.1_g00004.1, Rsa1.0_00080.1_g00026.1, Rsa1.0_00842.1_g00010.1, Rsa1.0_02379.1_g00005.1, Rsa1.0_00037.1_g00021.1, Rsa1.0_00178.1_g00028.1, Rsa1.0_03028.1_g00002.1, Rsa1.0_02754.1_g00003.1, Rsa1.0_00078.1_g00006.1, Rsa1.0_02719.1_g00003.1, Rsa1.0_02432.1_g00005.1, Rsa1.0_00399.1_g00018.1, Rsa1.0_00008.1_g00031.1, Rsa1.0_00151.1_g00018.1, Rsa1.0_00067.1_g00007.1, Rsa1.0_00043.1_g00022.1, Rsa1.0_00240.1_g00005.1, Rsa1.0_00324.1_g00004.1, Rsa1.0_04449.1_g00001.1, Rsa1.0_00216.1_g00015.1, Rsa1.0_00161.1_g00008.1, Rsa1.0_02873.1_g00002.1, Rsa1.0_00010.1_g00005.1, Rsa1.0_03393.1_g00004.1, Rsa1.0_00812.1_g00007.1,
Rsa1.0_00039.1_g00046.1, Rsa1.0_00143.1_g00007.1, Rsa1.0_00890.1_g00011.1, Rsa1.0_00734.1_g00011.1, Rsa1.0_00027.1_g00030.1, Rsa1.0_00091.1_g00025.1, Rsa1.0_04405.1_g00003.1, Rsa1.0_00502.1_g00010.1, Rsa1.0_00439.1_g00016.1, Rsa1.0_00972.1_g00010.1, Rsa1.0_01454.1_g00008.1, Rsa1.0_01771.1_g00001.1, Rsa1.0_00120.1_g00022.1, Rsa1.0_07996.1_g00004.1, Rsa1.0_00396.1_g00021.1, Rsa1.0_00954.1_g00006.1, Rsa1.0_01590.1_g00002.1, Rsa1.0_00009.1_g00015.1, Rsa1.0_02552.1_g00004.1, Rsa1.0_03194.1_g00005.1, Rsa1.0_00116.1_g00050.1, Rsa1.0_04063.1_g00002.1, Rsa1.0_00644.1_g00006.1, Rsa1.0_00628.1_g00003.1, Rsa1.0_00146.1_g00018.1,
Rsa1.0_01235.1_g00005.1, Rsa1.0_01634.1_g00012.1, Rsa1.0_00131.1_g00071.1, Rsa1.0_01867.1_g00008.1, Rsa1.0_00069.1_g00045.1, Rsa1.0_05699.1_g00001.1, Rsa1.0_03567.1_g00005.1, Rsa1.0_01529.1_g00003.1, Rsa1.0_00579.1_g00007.1, Rsa1.0_02573.1_g00003.1, Rsa1.0_02392.1_g00001.1, Rsa1.0_00977.1_g00013.1, Rsa1.0_00211.1_g00034.1, Rsa1.0_06807.1_g00003.1, Rsa1.0_00305.1_g00025.1, Rsa1.0_01076.1_g00009.1, Rsa1.0_05013.1_g00002.1, Rsa1.0_01540.1_g00012.1, Rsa1.0_01724.1_g00004.1, Rsa1.0_04556.1_g00002.1, Rsa1.0_00251.1_g00017.1, Rsa1.0_01879.1_g00001.1, Rsa1.0_00354.1_g00019.1, Rsa1.0_00642.1_g00006.1, Rsa1.0_00826.1_g00010.1,
Rsa1.0_00796.1_g00001.1, Rsa1.0_06092.1_g00004.1, Rsa1.0_00019.1_g00026.1, Rsa1.0_00161.1_g00009.1, Rsa1.0_00414.1_g00022.1, Rsa1.0_00224.1_g00014.1, Rsa1.0_00322.1_g00001.1, Rsa1.0_00245.1_g00016.1, Rsa1.0_00250.1_g00017.1, Rsa1.0_00212.1_g00004.1, Rsa1.0_00038.1_g00038.1, Rsa1.0_00271.1_g00011.1, Rsa1.0_03878.1_g00006.1, Rsa1.0_00645.1_g00008.1, Rsa1.0_00042.1_g00033.1, Rsa1.0_00380.1_g00023.1, Rsa1.0_00552.1_g00004.1, Rsa1.0_02506.1_g00002.1, Rsa1.0_02226.1_g00005.1, Rsa1.0_00576.1_g00016.1, Rsa1.0_01896.1_g00011.1, Rsa1.0_04405.1_g00002.1, Rsa1.0_00084.1_g00013.1, Rsa1.0_07005.1_g00001.1, Rsa1.0_00101.1_g00048.1,
Rsa1.0_02471.1_g00003.1, Rsa1.0_01084.1_g00003.1, Rsa1.0_02929.1_g00008.1, Rsa1.0_03019.1_g00002.1, Rsa1.0_01768.1_g00008.1, Rsa1.0_00112.1_g00020.1, Rsa1.0_01766.1_g00003.1, Rsa1.0_02853.1_g00007.1, Rsa1.0_01153.1_g00004.1, Rsa1.0_00047.1_g00032.1, Rsa1.0_02928.1_g00002.1, Rsa1.0_00009.1_g00016.1, Rsa1.0_00872.1_g00007.1, Rsa1.0_00027.1_g00029.1, Rsa1.0_00469.1_g00011.1, Rsa1.0_02358.1_g00004.1, Rsa1.0_02529.1_g00006.1, Rsa1.0_05342.1_g00001.1, Rsa1.0_03009.1_g00002.1, Rsa1.0_01387.1_g00010.1, Rsa1.0_01803.1_g00012.1, Rsa1.0_00124.1_g00030.1, Rsa1.0_00066.1_g00004.1, Rsa1.0_05293.1_g00006.1, Rsa1.0_02508.1_g00001.1,
Rsa1.0_05749.1_g00003.1, Rsa1.0_02474.1_g00005.1, Rsa1.0_00419.1_g00010.1, Rsa1.0_00564.1_g00009.1, Rsa1.0_05943.1_g00002.1, Rsa1.0_00037.1_g00035.1, Rsa1.0_00270.1_g00003.1, Rsa1.0_02319.1_g00005.1, Rsa1.0_00556.1_g00035.1, Rsa1.0_03962.1_g00003.1, Rsa1.0_03190.1_g00004.1, Rsa1.0_01553.1_g00001.1, Rsa1.0_01937.1_g00007.1, Rsa1.0_00426.1_g00015.1, Rsa1.0_03463.1_g00005.1, Rsa1.0_01209.1_g00010.1, Rsa1.0_00251.1_g00042.1, Rsa1.0_00589.1_g00031.1, Rsa1.0_01171.1_g00002.1, Rsa1.0_00062.1_g00025.1, Rsa1.0_00190.1_g00022.1, Rsa1.0_00324.1_g00006.1, Rsa1.0_01545.1_g00008.1, Rsa1.0_00380.1_g00018.1, Rsa1.0_00039.1_g00005.1,
Rsa1.0_06343.1_g00002.1, Rsa1.0_00784.1_g00006.1, Rsa1.0_00008.1_g00011.1, Rsa1.0_00401.1_g00009.1, Rsa1.0_00087.1_g00077.1, Rsa1.0_01629.1_g00003.1, Rsa1.0_01413.1_g00002.1, Rsa1.0_02130.1_g00008.1, Rsa1.0_01537.1_g00007.1, Rsa1.0_00260.1_g00001.1, Rsa1.0_00636.1_g00009.1, Rsa1.0_02193.1_g00001.1, Rsa1.0_01157.1_g00010.1, Rsa1.0_00215.1_g00008.1, Rsa1.0_06065.1_g00001.1, Rsa1.0_01067.1_g00001.1, Rsa1.0_01028.1_g00004.1, Rsa1.0_05631.1_g00001.1, Rsa1.0_05396.1_g00002.1, Rsa1.0_00046.1_g00030.1, Rsa1.0_00026.1_g00041.1, Rsa1.0_00361.1_g00011.1, Rsa1.0_00720.1_g00006.1, Rsa1.0_00644.1_g00003.1, Rsa1.0_00994.1_g00002.1,
Rsa1.0_00171.1_g00021.1, Rsa1.0_00127.1_g00025.1, Rsa1.0_02358.1_g00003.1, Rsa1.0_00936.1_g00006.1, Rsa1.0_00040.1_g00066.1, Rsa1.0_04200.1_g00003.1, Rsa1.0_00539.1_g00010.1, Rsa1.0_02586.1_g00004.1, Rsa1.0_07996.1_g00003.1, Rsa1.0_00942.1_g00010.1, Rsa1.0_00087.1_g00095.1, Rsa1.0_01941.1_g00003.1, Rsa1.0_02026.1_g00006.1, Rsa1.0_00093.1_g00002.1, Rsa1.0_03545.1_g00007.1, Rsa1.0_00635.1_g00009.1, Rsa1.0_06561.1_g00002.1, Rsa1.0_00032.1_g00012.1, Rsa1.0_01569.1_g00002.1, Rsa1.0_00248.1_g00017.1, Rsa1.0_01085.1_g00009.1, Rsa1.0_01964.1_g00006.1, Rsa1.0_00416.1_g00004.1, Rsa1.0_00363.1_g00001.1, Rsa1.0_00211.1_g00007.1,
Rsa1.0_01951.1_g00005.1, Rsa1.0_00145.1_g00031.1, Rsa1.0_03382.1_g00004.1, Rsa1.0_01028.1_g00011.1, Rsa1.0_00323.1_g00035.1, Rsa1.0_00265.1_g00021.1, Rsa1.0_00269.1_g00015.1, Rsa1.0_00977.1_g00010.1, Rsa1.0_02478.1_g00001.1, Rsa1.0_01530.1_g00008.1, Rsa1.0_00019.1_g00071.1, Rsa1.0_01264.1_g00004.1, Rsa1.0_00322.1_g00005.1, Rsa1.0_01097.1_g00001.1, Rsa1.0_00517.1_g00007.1, Rsa1.0_00075.1_g00001.1, Rsa1.0_00320.1_g00001.1, Rsa1.0_00015.1_g00022.1, Rsa1.0_00373.1_g00011.1, Rsa1.0_00383.1_g00001.1, Rsa1.0_00380.1_g00021.1, Rsa1.0_04081.1_g00003.1, Rsa1.0_00265.1_g00020.1, Rsa1.0_00040.1_g00067.1, Rsa1.0_00077.1_g00015.1,
Rsa1.0_00159.1_g00016.1, Rsa1.0_04005.1_g00003.1, Rsa1.0_00336.1_g00002.1, Rsa1.0_04863.1_g00003.1, Rsa1.0_00837.1_g00011.1, Rsa1.0_01078.1_g00010.1, Rsa1.0_01386.1_g00002.1, Rsa1.0_00381.1_g00018.1, Rsa1.0_00336.1_g00043.1, Rsa1.0_03010.1_g00005.1, Rsa1.0_07021.1_g00003.1, Rsa1.0_00251.1_g00020.1, Rsa1.0_00195.1_g00029.1, Rsa1.0_00518.1_g00005.1, Rsa1.0_00129.1_g00024.1, Rsa1.0_00064.1_g00003.1, Rsa1.0_00578.1_g00002.1, Rsa1.0_00092.1_g00065.1, Rsa1.0_00344.1_g00018.1, Rsa1.0_00009.1_g00042.1, Rsa1.0_02520.1_g00002.1, Rsa1.0_00936.1_g00011.1, Rsa1.0_01509.1_g00006.1, Rsa1.0_00071.1_g00033.1, Rsa1.0_00333.1_g00016.1,
Rsa1.0_00800.1_g00009.1, Rsa1.0_05586.1_g00001.1, Rsa1.0_07025.1_g00001.1, Rsa1.0_00013.1_g00041.1, Rsa1.0_00699.1_g00003.1, Rsa1.0_00040.1_g00043.1, Rsa1.0_00171.1_g00010.1, Rsa1.0_00015.1_g00082.1, Rsa1.0_00152.1_g00034.1, Rsa1.0_00454.1_g00012.1, Rsa1.0_00032.1_g00006.1, Rsa1.0_00064.1_g00002.1, Rsa1.0_00258.1_g00010.1, Rsa1.0_00473.1_g00011.1, Rsa1.0_01506.1_g00003.1, Rsa1.0_00001.1_g00035.1, Rsa1.0_05015.1_g00005.1, Rsa1.0_01352.1_g00012.1, Rsa1.0_03562.1_g00003.1, Rsa1.0_00117.1_g00008.1, Rsa1.0_00104.1_g00050.1, Rsa1.0_01696.1_g00005.1, Rsa1.0_00456.1_g00006.1, Rsa1.0_00041.1_g00008.1, Rsa1.0_01753.1_g00009.1,
Rsa1.0_00623.1_g00010.1, Rsa1.0_05189.1_g00001.1, Rsa1.0_01926.1_g00003.1, Rsa1.0_01335.1_g00002.1, Rsa1.0_02797.1_g00002.1, Rsa1.0_00299.1_g00008.1, Rsa1.0_02928.1_g00003.1, Rsa1.0_01076.1_g00010.1, Rsa1.0_00092.1_g00080.1, Rsa1.0_00604.1_g00016.1, Rsa1.0_03598.1_g00003.1, Rsa1.0_03050.1_g00003.1, Rsa1.0_00628.1_g00002.1, Rsa1.0_02347.1_g00003.1, Rsa1.0_04954.1_g00001.1, Rsa1.0_00542.1_g00017.1, Rsa1.0_01078.1_g00011.1, Rsa1.0_03022.1_g00002.1, Rsa1.0_05346.1_g00002.1, Rsa1.0_00201.1_g00021.1, Rsa1.0_00243.1_g00021.1, Rsa1.0_02202.1_g00003.1, Rsa1.0_06551.1_g00001.1, Rsa1.0_01453.1_g00008.1, Rsa1.0_00125.1_g00015.1,
Rsa1.0_01662.1_g00008.1, Rsa1.0_00148.1_g00003.1, Rsa1.0_00007.1_g00008.1, Rsa1.0_00576.1_g00017.1, Rsa1.0_00301.1_g00026.1, Rsa1.0_01185.1_g00009.1, Rsa1.0_00800.1_g00008.1, Rsa1.0_01019.1_g00001.1, Rsa1.0_00077.1_g00012.1, Rsa1.0_00307.1_g00005.1, Rsa1.0_02392.1_g00005.1, Rsa1.0_06618.1_g00002.1, Rsa1.0_03713.1_g00003.1, Rsa1.0_00221.1_g00018.1, Rsa1.0_00269.1_g00020.1, Rsa1.0_04556.1_g00001.1, Rsa1.0_05544.1_g00003.1, Rsa1.0_00176.1_g00025.1, Rsa1.0_00202.1_g00015.1, Rsa1.0_02509.1_g00004.1, Rsa1.0_00240.1_g00015.1, Rsa1.0_05488.1_g00002.1, Rsa1.0_00636.1_g00010.1, Rsa1.0_00221.1_g00019.1, Rsa1.0_00251.1_g00013.1,
Rsa1.0_00216.1_g00010.1, Rsa1.0_02244.1_g00003.1, Rsa1.0_05393.1_g00002.1, Rsa1.0_00087.1_g00005.1, Rsa1.0_02800.1_g00002.1, Rsa1.0_00101.1_g00049.1, Rsa1.0_00248.1_g00018.1, Rsa1.0_02774.1_g00007.1, Rsa1.0_00645.1_g00007.1, Rsa1.0_00087.1_g00094.1, Rsa1.0_06978.1_g00001.1, Rsa1.0_00851.1_g00010.1, Rsa1.0_00028.1_g00026.1, Rsa1.0_00411.1_g00015.1, Rsa1.0_06356.1_g00003.1, Rsa1.0_00240.1_g00003.1, Rsa1.0_02722.1_g00004.1, Rsa1.0_01129.1_g00005.1, Rsa1.0_00216.1_g00009.1, Rsa1.0_02673.1_g00007.1, Rsa1.0_00226.1_g00015.1, Rsa1.0_02929.1_g00007.1, Rsa1.0_04098.1_g00002.1, Rsa1.0_02888.1_g00006.1, Rsa1.0_01472.1_g00008.1,
Rsa1.0_00017.1_g00076.1, Rsa1.0_00419.1_g00009.1, Rsa1.0_00244.1_g00015.1, Rsa1.0_06056.1_g00003.1, Rsa1.0_00475.1_g00008.1, Rsa1.0_01951.1_g00006.1, Rsa1.0_03055.1_g00002.1, Rsa1.0_00036.1_g00033.1, Rsa1.0_00890.1_g00010.1, Rsa1.0_00131.1_g00017.1, Rsa1.0_01701.1_g00008.1, Rsa1.0_00203.1_g00012.1, Rsa1.0_02494.1_g00006.1, Rsa1.0_05753.1_g00003.1, Rsa1.0_00301.1_g00021.1, Rsa1.0_01383.1_g00001.1, Rsa1.0_01387.1_g00009.1, Rsa1.0_02584.1_g00002.1, Rsa1.0_00193.1_g00016.1, Rsa1.0_00890.1_g00016.1, Rsa1.0_00190.1_g00023.1, Rsa1.0_01546.1_g00005.1, Rsa1.0_00741.1_g00016.1, Rsa1.0_01637.1_g00003.1, Rsa1.0_01867.1_g00007.1,
Rsa1.0_01052.1_g00005.1, Rsa1.0_06830.1_g00002.1, Rsa1.0_00202.1_g00014.1, Rsa1.0_02680.1_g00005.1, Rsa1.0_01668.1_g00002.1, Rsa1.0_06940.1_g00002.1, Rsa1.0_00052.1_g00017.1, Rsa1.0_05865.1_g00002.1, Rsa1.0_00384.1_g00004.1, Rsa1.0_04876.1_g00002.1, Rsa1.0_00190.1_g00028.1, Rsa1.0_01701.1_g00009.1, Rsa1.0_02300.1_g00004.1, Rsa1.0_01772.1_g00003.1, Rsa1.0_01639.1_g00004.1, Rsa1.0_01899.1_g00006.1, Rsa1.0_04411.1_g00007.1, Rsa1.0_00047.1_g00033.1, Rsa1.0_00320.1_g00018.1, Rsa1.0_00562.1_g00004.1, Rsa1.0_00131.1_g00016.1

Targets with a motif in a conserved element (566):
Rsa1.0_00001.1_g00013.1, Rsa1.0_00001.1_g00065.1, Rsa1.0_00002.1_g00033.1, Rsa1.0_00005.1_g00020.1, Rsa1.0_00005.1_g00032.1, Rsa1.0_00005.1_g00035.1, Rsa1.0_00008.1_g00018.1, Rsa1.0_00009.1_g00052.1, Rsa1.0_00010.1_g00010.1, Rsa1.0_00010.1_g00030.1, Rsa1.0_00011.1_g00041.1, Rsa1.0_00012.1_g00007.1, Rsa1.0_00014.1_g00009.1, Rsa1.0_00014.1_g00032.1, Rsa1.0_00014.1_g00033.1, Rsa1.0_00015.1_g00045.1, Rsa1.0_00015.1_g00049.1, Rsa1.0_00015.1_g00056.1, Rsa1.0_00015.1_g00066.1, Rsa1.0_00016.1_g00003.1, Rsa1.0_00016.1_g00056.1, Rsa1.0_00016.1_g00067.1, Rsa1.0_00017.1_g00002.1, Rsa1.0_00017.1_g00007.1, Rsa1.0_00017.1_g00008.1,
Rsa1.0_00017.1_g00009.1, Rsa1.0_00017.1_g00069.1, Rsa1.0_00017.1_g00070.1, Rsa1.0_00017.1_g00148.1, Rsa1.0_00017.1_g00154.1, Rsa1.0_00018.1_g00034.1, Rsa1.0_00020.1_g00022.1, Rsa1.0_00021.1_g00014.1, Rsa1.0_00026.1_g00056.1, Rsa1.0_00029.1_g00003.1, Rsa1.0_00029.1_g00036.1, Rsa1.0_00029.1_g00037.1, Rsa1.0_00031.1_g00034.1, Rsa1.0_00034.1_g00005.1, Rsa1.0_00034.1_g00014.1, Rsa1.0_00035.1_g00005.1, Rsa1.0_00036.1_g00015.1, Rsa1.0_00036.1_g00035.1, Rsa1.0_00037.1_g00026.1, Rsa1.0_00037.1_g00028.1, Rsa1.0_00040.1_g00003.1, Rsa1.0_00040.1_g00033.1, Rsa1.0_00041.1_g00039.1, Rsa1.0_00044.1_g00050.1, Rsa1.0_00048.1_g00024.1,
Rsa1.0_00050.1_g00024.1, Rsa1.0_00052.1_g00015.1, Rsa1.0_00055.1_g00039.1, Rsa1.0_00055.1_g00040.1, Rsa1.0_00055.1_g00060.1, Rsa1.0_00055.1_g00061.1, Rsa1.0_00058.1_g00008.1, Rsa1.0_00058.1_g00025.1, Rsa1.0_00064.1_g00026.1, Rsa1.0_00065.1_g00017.1, Rsa1.0_00065.1_g00043.1, Rsa1.0_00066.1_g00029.1, Rsa1.0_00067.1_g00008.1, Rsa1.0_00067.1_g00009.1, Rsa1.0_00067.1_g00020.1, Rsa1.0_00068.1_g00018.1, Rsa1.0_00071.1_g00050.1, Rsa1.0_00072.1_g00025.1, Rsa1.0_00073.1_g00011.1, Rsa1.0_00078.1_g00005.1, Rsa1.0_00078.1_g00016.1, Rsa1.0_00079.1_g00038.1, Rsa1.0_00081.1_g00027.1, Rsa1.0_00081.1_g00028.1, Rsa1.0_00082.1_g00006.1,
Rsa1.0_00082.1_g00037.1, Rsa1.0_00085.1_g00003.1, Rsa1.0_00087.1_g00004.1, Rsa1.0_00087.1_g00017.1, Rsa1.0_00087.1_g00060.1, Rsa1.0_00088.1_g00001.1, Rsa1.0_00088.1_g00002.1, Rsa1.0_00088.1_g00013.1, Rsa1.0_00089.1_g00046.1, Rsa1.0_00092.1_g00084.1, Rsa1.0_00092.1_g00085.1, Rsa1.0_00098.1_g00012.1, Rsa1.0_00098.1_g00018.1, Rsa1.0_00100.1_g00039.1, Rsa1.0_00104.1_g00004.1, Rsa1.0_00104.1_g00014.1, Rsa1.0_00104.1_g00023.1, Rsa1.0_00107.1_g00039.1, Rsa1.0_00108.1_g00081.1, Rsa1.0_00111.1_g00055.1, Rsa1.0_00112.1_g00010.1, Rsa1.0_00113.1_g00010.1, Rsa1.0_00114.1_g00016.1, Rsa1.0_00118.1_g00020.1, Rsa1.0_00119.1_g00003.1,
Rsa1.0_00119.1_g00023.1, Rsa1.0_00121.1_g00026.1, Rsa1.0_00122.1_g00022.1, Rsa1.0_00123.1_g00003.1, Rsa1.0_00123.1_g00060.1, Rsa1.0_00124.1_g00036.1, Rsa1.0_00128.1_g00051.1, Rsa1.0_00131.1_g00053.1, Rsa1.0_00134.1_g00003.1, Rsa1.0_00135.1_g00031.1, Rsa1.0_00139.1_g00009.1, Rsa1.0_00139.1_g00027.1, Rsa1.0_00146.1_g00027.1, Rsa1.0_00150.1_g00011.1, Rsa1.0_00159.1_g00011.1, Rsa1.0_00160.1_g00011.1, Rsa1.0_00162.1_g00005.1, Rsa1.0_00168.1_g00012.1, Rsa1.0_00168.1_g00019.1, Rsa1.0_00171.1_g00012.1, Rsa1.0_00171.1_g00020.1, Rsa1.0_00172.1_g00001.1, Rsa1.0_00173.1_g00020.1, Rsa1.0_00178.1_g00021.1, Rsa1.0_00178.1_g00022.1,
Rsa1.0_00178.1_g00024.1, Rsa1.0_00179.1_g00014.1, Rsa1.0_00179.1_g00016.1, Rsa1.0_00180.1_g00011.1, Rsa1.0_00182.1_g00016.1, Rsa1.0_00185.1_g00005.1, Rsa1.0_00188.1_g00014.1, Rsa1.0_00190.1_g00017.1, Rsa1.0_00193.1_g00029.1, Rsa1.0_00195.1_g00026.1, Rsa1.0_00196.1_g00003.1, Rsa1.0_00199.1_g00022.1, Rsa1.0_00205.1_g00033.1, Rsa1.0_00213.1_g00006.1, Rsa1.0_00213.1_g00019.1, Rsa1.0_00215.1_g00003.1, Rsa1.0_00215.1_g00009.1, Rsa1.0_00215.1_g00022.1, Rsa1.0_00224.1_g00030.1, Rsa1.0_00236.1_g00014.1, Rsa1.0_00236.1_g00019.1, Rsa1.0_00240.1_g00022.1, Rsa1.0_00250.1_g00018.1, Rsa1.0_00252.1_g00022.1, Rsa1.0_00253.1_g00004.1,
Rsa1.0_00253.1_g00005.1, Rsa1.0_00253.1_g00013.1, Rsa1.0_00253.1_g00031.1, Rsa1.0_00263.1_g00005.1, Rsa1.0_00264.1_g00014.1, Rsa1.0_00269.1_g00045.1, Rsa1.0_00273.1_g00009.1, Rsa1.0_00273.1_g00034.1, Rsa1.0_00273.1_g00039.1, Rsa1.0_00278.1_g00021.1, Rsa1.0_00282.1_g00018.1, Rsa1.0_00285.1_g00003.1, Rsa1.0_00289.1_g00002.1, Rsa1.0_00289.1_g00003.1, Rsa1.0_00291.1_g00008.1, Rsa1.0_00293.1_g00040.1, Rsa1.0_00294.1_g00016.1, Rsa1.0_00294.1_g00017.1, Rsa1.0_00297.1_g00006.1, Rsa1.0_00301.1_g00017.1, Rsa1.0_00303.1_g00003.1, Rsa1.0_00313.1_g00004.1, Rsa1.0_00318.1_g00001.1, Rsa1.0_00320.1_g00005.1, Rsa1.0_00323.1_g00023.1,
Rsa1.0_00323.1_g00041.1, Rsa1.0_00326.1_g00006.1, Rsa1.0_00331.1_g00013.1, Rsa1.0_00335.1_g00023.1, Rsa1.0_00344.1_g00006.1, Rsa1.0_00346.1_g00015.1, Rsa1.0_00347.1_g00014.1, Rsa1.0_00353.1_g00001.1, Rsa1.0_00354.1_g00011.1, Rsa1.0_00360.1_g00004.1, Rsa1.0_00360.1_g00018.1, Rsa1.0_00363.1_g00004.1, Rsa1.0_00369.1_g00005.1, Rsa1.0_00370.1_g00007.1, Rsa1.0_00371.1_g00005.1, Rsa1.0_00371.1_g00006.1, Rsa1.0_00382.1_g00030.1, Rsa1.0_00383.1_g00015.1, Rsa1.0_00383.1_g00026.1, Rsa1.0_00384.1_g00006.1, Rsa1.0_00389.1_g00017.1, Rsa1.0_00389.1_g00018.1, Rsa1.0_00398.1_g00012.1, Rsa1.0_00401.1_g00023.1, Rsa1.0_00403.1_g00008.1,
Rsa1.0_00406.1_g00012.1, Rsa1.0_00406.1_g00013.1, Rsa1.0_00410.1_g00006.1, Rsa1.0_00411.1_g00010.1, Rsa1.0_00413.1_g00002.1, Rsa1.0_00421.1_g00010.1, Rsa1.0_00422.1_g00020.1, Rsa1.0_00429.1_g00006.1, Rsa1.0_00429.1_g00007.1, Rsa1.0_00431.1_g00001.1, Rsa1.0_00431.1_g00002.1, Rsa1.0_00436.1_g00001.1, Rsa1.0_00445.1_g00009.1, Rsa1.0_00447.1_g00010.1, Rsa1.0_00449.1_g00008.1, Rsa1.0_00451.1_g00008.1, Rsa1.0_00453.1_g00011.1, Rsa1.0_00469.1_g00001.1, Rsa1.0_00472.1_g00015.1, Rsa1.0_00472.1_g00016.1, Rsa1.0_00478.1_g00012.1, Rsa1.0_00480.1_g00008.1, Rsa1.0_00480.1_g00022.1, Rsa1.0_00482.1_g00004.1, Rsa1.0_00484.1_g00011.1,
Rsa1.0_00489.1_g00010.1, Rsa1.0_00490.1_g00002.1, Rsa1.0_00502.1_g00013.1, Rsa1.0_00503.1_g00016.1, Rsa1.0_00506.1_g00003.1, Rsa1.0_00516.1_g00017.1, Rsa1.0_00532.1_g00001.1, Rsa1.0_00533.1_g00009.1, Rsa1.0_00552.1_g00008.1, Rsa1.0_00556.1_g00016.1, Rsa1.0_00566.1_g00002.1, Rsa1.0_00569.1_g00013.1, Rsa1.0_00570.1_g00006.1, Rsa1.0_00572.1_g00011.1, Rsa1.0_00573.1_g00005.1, Rsa1.0_00583.1_g00016.1, Rsa1.0_00585.1_g00012.1, Rsa1.0_00596.1_g00005.1, Rsa1.0_00596.1_g00010.1, Rsa1.0_00600.1_g00005.1, Rsa1.0_00604.1_g00003.1, Rsa1.0_00612.1_g00004.1, Rsa1.0_00612.1_g00005.1, Rsa1.0_00612.1_g00012.1, Rsa1.0_00621.1_g00002.1,
Rsa1.0_00627.1_g00008.1, Rsa1.0_00628.1_g00010.1, Rsa1.0_00628.1_g00013.1, Rsa1.0_00635.1_g00006.1, Rsa1.0_00654.1_g00007.1, Rsa1.0_00668.1_g00010.1, Rsa1.0_00670.1_g00003.1, Rsa1.0_00676.1_g00003.1, Rsa1.0_00677.1_g00009.1, Rsa1.0_00697.1_g00003.1, Rsa1.0_00701.1_g00005.1, Rsa1.0_00706.1_g00033.1, Rsa1.0_00709.1_g00011.1, Rsa1.0_00714.1_g00005.1, Rsa1.0_00720.1_g00007.1, Rsa1.0_00720.1_g00008.1, Rsa1.0_00728.1_g00008.1, Rsa1.0_00730.1_g00003.1, Rsa1.0_00730.1_g00004.1, Rsa1.0_00736.1_g00014.1, Rsa1.0_00751.1_g00006.1, Rsa1.0_00755.1_g00004.1, Rsa1.0_00773.1_g00003.1, Rsa1.0_00773.1_g00004.1, Rsa1.0_00786.1_g00005.1,
Rsa1.0_00793.1_g00002.1, Rsa1.0_00801.1_g00003.1, Rsa1.0_00803.1_g00009.1, Rsa1.0_00804.1_g00008.1, Rsa1.0_00807.1_g00012.1, Rsa1.0_00810.1_g00007.1, Rsa1.0_00816.1_g00016.1, Rsa1.0_00816.1_g00034.1, Rsa1.0_00817.1_g00008.1, Rsa1.0_00821.1_g00004.1, Rsa1.0_00822.1_g00001.1, Rsa1.0_00825.1_g00004.1, Rsa1.0_00825.1_g00005.1, Rsa1.0_00833.1_g00009.1, Rsa1.0_00854.1_g00003.1, Rsa1.0_00865.1_g00011.1, Rsa1.0_00878.1_g00020.1, Rsa1.0_00893.1_g00007.1, Rsa1.0_00897.1_g00011.1, Rsa1.0_00898.1_g00002.1, Rsa1.0_00905.1_g00012.1, Rsa1.0_00908.1_g00001.1, Rsa1.0_00923.1_g00020.1, Rsa1.0_00934.1_g00009.1, Rsa1.0_00935.1_g00007.1,
Rsa1.0_00944.1_g00008.1, Rsa1.0_00961.1_g00009.1, Rsa1.0_00973.1_g00008.1, Rsa1.0_00974.1_g00010.1, Rsa1.0_00978.1_g00012.1, Rsa1.0_00980.1_g00010.1, Rsa1.0_00990.1_g00004.1, Rsa1.0_00998.1_g00008.1, Rsa1.0_01007.1_g00004.1, Rsa1.0_01007.1_g00009.1, Rsa1.0_01011.1_g00003.1, Rsa1.0_01016.1_g00014.1, Rsa1.0_01018.1_g00008.1, Rsa1.0_01022.1_g00007.1, Rsa1.0_01023.1_g00004.1, Rsa1.0_01048.1_g00008.1, Rsa1.0_01063.1_g00008.1, Rsa1.0_01077.1_g00003.1, Rsa1.0_01080.1_g00003.1, Rsa1.0_01081.1_g00027.1, Rsa1.0_01104.1_g00015.1, Rsa1.0_01113.1_g00003.1, Rsa1.0_01126.1_g00009.1, Rsa1.0_01144.1_g00005.1, Rsa1.0_01151.1_g00002.1,
Rsa1.0_01170.1_g00015.1, Rsa1.0_01179.1_g00002.1, Rsa1.0_01182.1_g00013.1, Rsa1.0_01182.1_g00014.1, Rsa1.0_01183.1_g00008.1, Rsa1.0_01185.1_g00003.1, Rsa1.0_01185.1_g00004.1, Rsa1.0_01218.1_g00002.1, Rsa1.0_01222.1_g00010.1, Rsa1.0_01225.1_g00006.1, Rsa1.0_01237.1_g00003.1, Rsa1.0_01248.1_g00009.1, Rsa1.0_01249.1_g00013.1, Rsa1.0_01249.1_g00022.1, Rsa1.0_01285.1_g00006.1, Rsa1.0_01288.1_g00006.1, Rsa1.0_01350.1_g00001.1, Rsa1.0_01358.1_g00006.1, Rsa1.0_01377.1_g00005.1, Rsa1.0_01399.1_g00006.1, Rsa1.0_01400.1_g00007.1, Rsa1.0_01418.1_g00003.1, Rsa1.0_01420.1_g00002.1, Rsa1.0_01448.1_g00006.1, Rsa1.0_01457.1_g00003.1,
Rsa1.0_01476.1_g00012.1, Rsa1.0_01478.1_g00001.1, Rsa1.0_01478.1_g00002.1, Rsa1.0_01494.1_g00001.1, Rsa1.0_01545.1_g00003.1, Rsa1.0_01569.1_g00006.1, Rsa1.0_01570.1_g00005.1, Rsa1.0_01578.1_g00007.1, Rsa1.0_01578.1_g00008.1, Rsa1.0_01589.1_g00002.1, Rsa1.0_01610.1_g00002.1, Rsa1.0_01651.1_g00001.1, Rsa1.0_01656.1_g00002.1, Rsa1.0_01656.1_g00008.1, Rsa1.0_01749.1_g00001.1, Rsa1.0_01750.1_g00006.1, Rsa1.0_01768.1_g00006.1, Rsa1.0_01789.1_g00001.1, Rsa1.0_01789.1_g00002.1, Rsa1.0_01827.1_g00006.1, Rsa1.0_01836.1_g00007.1, Rsa1.0_01843.1_g00007.1, Rsa1.0_01865.1_g00004.1, Rsa1.0_01866.1_g00006.1, Rsa1.0_01873.1_g00001.1,
Rsa1.0_01878.1_g00005.1, Rsa1.0_01881.1_g00005.1, Rsa1.0_01883.1_g00002.1, Rsa1.0_01894.1_g00003.1, Rsa1.0_01899.1_g00003.1, Rsa1.0_01905.1_g00003.1, Rsa1.0_01905.1_g00005.1, Rsa1.0_01924.1_g00001.1, Rsa1.0_01930.1_g00002.1, Rsa1.0_01933.1_g00001.1, Rsa1.0_01953.1_g00003.1, Rsa1.0_01960.1_g00007.1, Rsa1.0_01965.1_g00006.1, Rsa1.0_01975.1_g00011.1, Rsa1.0_01983.1_g00008.1, Rsa1.0_01984.1_g00006.1, Rsa1.0_01996.1_g00003.1, Rsa1.0_02006.1_g00007.1, Rsa1.0_02008.1_g00006.1, Rsa1.0_02021.1_g00003.1, Rsa1.0_02022.1_g00005.1, Rsa1.0_02041.1_g00010.1, Rsa1.0_02046.1_g00009.1, Rsa1.0_02051.1_g00002.1, Rsa1.0_02060.1_g00002.1,
Rsa1.0_02068.1_g00011.1, Rsa1.0_02074.1_g00005.1, Rsa1.0_02074.1_g00006.1, Rsa1.0_02089.1_g00009.1, Rsa1.0_02109.1_g00005.1, Rsa1.0_02117.1_g00006.1, Rsa1.0_02123.1_g00005.1, Rsa1.0_02123.1_g00006.1, Rsa1.0_02140.1_g00002.1, Rsa1.0_02153.1_g00007.1, Rsa1.0_02165.1_g00002.1, Rsa1.0_02165.1_g00010.1, Rsa1.0_02181.1_g00004.1, Rsa1.0_02186.1_g00002.1, Rsa1.0_02201.1_g00006.1, Rsa1.0_02204.1_g00005.1, Rsa1.0_02235.1_g00007.1, Rsa1.0_02239.1_g00007.1, Rsa1.0_02248.1_g00002.1, Rsa1.0_02275.1_g00001.1, Rsa1.0_02278.1_g00001.1, Rsa1.0_02296.1_g00002.1, Rsa1.0_02305.1_g00006.1, Rsa1.0_02311.1_g00001.1, Rsa1.0_02319.1_g00006.1,
Rsa1.0_02329.1_g00003.1, Rsa1.0_02359.1_g00006.1, Rsa1.0_02373.1_g00004.1, Rsa1.0_02373.1_g00005.1, Rsa1.0_02401.1_g00003.1, Rsa1.0_02413.1_g00004.1, Rsa1.0_02429.1_g00005.1, Rsa1.0_02473.1_g00003.1, Rsa1.0_02532.1_g00009.1, Rsa1.0_02538.1_g00001.1, Rsa1.0_02557.1_g00001.1, Rsa1.0_02558.1_g00002.1, Rsa1.0_02580.1_g00005.1, Rsa1.0_02606.1_g00002.1, Rsa1.0_02655.1_g00005.1, Rsa1.0_02668.1_g00003.1, Rsa1.0_02680.1_g00002.1, Rsa1.0_02688.1_g00002.1, Rsa1.0_02698.1_g00007.1, Rsa1.0_02700.1_g00005.1, Rsa1.0_02707.1_g00003.1, Rsa1.0_02720.1_g00006.1, Rsa1.0_02723.1_g00004.1, Rsa1.0_02733.1_g00001.1, Rsa1.0_02733.1_g00005.1,
Rsa1.0_02798.1_g00003.1, Rsa1.0_02803.1_g00007.1, Rsa1.0_02807.1_g00007.1, Rsa1.0_02807.1_g00008.1, Rsa1.0_02817.1_g00004.1, Rsa1.0_02827.1_g00005.1, Rsa1.0_02852.1_g00001.1, Rsa1.0_02854.1_g00003.1, Rsa1.0_02854.1_g00004.1, Rsa1.0_02871.1_g00001.1, Rsa1.0_02881.1_g00003.1, Rsa1.0_02943.1_g00003.1, Rsa1.0_02949.1_g00001.1, Rsa1.0_02991.1_g00008.1, Rsa1.0_02991.1_g00009.1, Rsa1.0_02996.1_g00004.1, Rsa1.0_03100.1_g00001.1, Rsa1.0_03168.1_g00005.1, Rsa1.0_03188.1_g00002.1, Rsa1.0_03249.1_g00008.1, Rsa1.0_03257.1_g00002.1, Rsa1.0_03258.1_g00003.1, Rsa1.0_03282.1_g00005.1, Rsa1.0_03319.1_g00002.1, Rsa1.0_03342.1_g00004.1,
Rsa1.0_03342.1_g00005.1, Rsa1.0_03352.1_g00006.1, Rsa1.0_03355.1_g00003.1, Rsa1.0_03366.1_g00002.1, Rsa1.0_03375.1_g00002.1, Rsa1.0_03376.1_g00001.1, Rsa1.0_03381.1_g00002.1, Rsa1.0_03384.1_g00002.1, Rsa1.0_03387.1_g00004.1, Rsa1.0_03393.1_g00001.1, Rsa1.0_03418.1_g00004.1, Rsa1.0_03487.1_g00002.1, Rsa1.0_03631.1_g00006.1, Rsa1.0_03738.1_g00003.1, Rsa1.0_03759.1_g00004.1, Rsa1.0_03820.1_g00002.1, Rsa1.0_03820.1_g00003.1, Rsa1.0_03885.1_g00003.1, Rsa1.0_03940.1_g00003.1, Rsa1.0_03955.1_g00003.1, Rsa1.0_03955.1_g00004.1, Rsa1.0_03976.1_g00002.1, Rsa1.0_04010.1_g00001.1, Rsa1.0_04021.1_g00003.1, Rsa1.0_04026.1_g00004.1,
Rsa1.0_04101.1_g00001.1, Rsa1.0_04111.1_g00004.1, Rsa1.0_04116.1_g00001.1, Rsa1.0_04121.1_g00004.1, Rsa1.0_04123.1_g00004.1, Rsa1.0_04125.1_g00001.1, Rsa1.0_04138.1_g00003.1, Rsa1.0_04139.1_g00001.1, Rsa1.0_04161.1_g00005.1, Rsa1.0_04250.1_g00005.1, Rsa1.0_04282.1_g00004.1, Rsa1.0_04282.1_g00005.1, Rsa1.0_04288.1_g00003.1, Rsa1.0_04371.1_g00001.1, Rsa1.0_04400.1_g00002.1, Rsa1.0_04413.1_g00003.1, Rsa1.0_04511.1_g00003.1, Rsa1.0_04529.1_g00001.1, Rsa1.0_04529.1_g00002.1, Rsa1.0_04533.1_g00001.1, Rsa1.0_04576.1_g00001.1, Rsa1.0_04576.1_g00002.1, Rsa1.0_04593.1_g00001.1, Rsa1.0_04697.1_g00003.1, Rsa1.0_04760.1_g00004.1,
Rsa1.0_04773.1_g00001.1, Rsa1.0_04854.1_g00002.1, Rsa1.0_04855.1_g00001.1, Rsa1.0_04955.1_g00002.1, Rsa1.0_04956.1_g00001.1, Rsa1.0_04973.1_g00004.1, Rsa1.0_04986.1_g00002.1, Rsa1.0_05052.1_g00001.1, Rsa1.0_05232.1_g00002.1, Rsa1.0_05239.1_g00003.1, Rsa1.0_05267.1_g00003.1, Rsa1.0_05321.1_g00002.1, Rsa1.0_05428.1_g00001.1, Rsa1.0_05436.1_g00002.1, Rsa1.0_05594.1_g00002.1, Rsa1.0_05603.1_g00003.1, Rsa1.0_05729.1_g00001.1, Rsa1.0_05812.1_g00004.1, Rsa1.0_05839.1_g00002.1, Rsa1.0_05881.1_g00001.1, Rsa1.0_05951.1_g00002.1, Rsa1.0_05964.1_g00003.1, Rsa1.0_05979.1_g00002.1, Rsa1.0_06102.1_g00001.1, Rsa1.0_06113.1_g00002.1,
Rsa1.0_06123.1_g00002.1, Rsa1.0_06141.1_g00003.1, Rsa1.0_06242.1_g00002.1, Rsa1.0_06262.1_g00001.1, Rsa1.0_06324.1_g00001.1, Rsa1.0_06333.1_g00001.1, Rsa1.0_06390.1_g00002.1, Rsa1.0_06447.1_g00001.1, Rsa1.0_06447.1_g00002.1, Rsa1.0_06492.1_g00003.1, Rsa1.0_06524.1_g00002.1, Rsa1.0_06602.1_g00002.1, Rsa1.0_06772.1_g00003.1, Rsa1.0_06785.1_g00001.1, Rsa1.0_06793.1_g00003.1, Rsa1.0_06996.1_g00002.1

Regulon: Rsa1.0_00605.1_g00002.1 targets
